Organism: Quercus lobata
Source: MapMan bin assignment (PLAZA 5.0)

Genes assigned to this bin (2):
- QL07p037905
- LOC115972483 (mraW methylase family protein)

MapMan bin: RNA processing > organelle machinery > RNA modification > rRNA methylation > rRNA methyltransferase (CMAL)
Identifier: 16.11.3.2.1
Parent bin: RNA processing > organelle machinery > RNA modification > rRNA methylation
